Pathway: Spliceosome - Arabidopsis thaliana (thale cress)
KEGG pathway ath03040
Organism: Arabidopsis thaliana (thale cress) (Eukaryotes > Plants > Eudicots > Mustard family)
Class: Genetic Information Processing > Transcription

After transcription, eukaryotic mRNA precursors contain protein-coding exons and noncoding introns. In the following splicing, introns are excised and exons are joined by a macromolecular complex, the spliceosome. The standard spliceosome is made up of five small nuclear ribonucleoproteins (snRNPs), U1, U2, U4, U5, and U6 snRNPs, and several spliceosome-associated proteins (SAPs). Spliceosomes are not a simple stable complex, but a dynamic family of particles that assemble on the mRNA precursor and help fold it into a conformation that allows transesterification to proceed. Various spliceosome forms (e.g. A-, B- and C-complexes) have been identified.

[Genes]
  MAGO (AT1G02140): mago nashi family protein [K12877]
  SR34 (AT1G02840): RNA-binding (RRM/RBD/RNP motifs) family protein [K12890]
  AT1G03140: splicing factor Prp18 family protein [K12817]
  LSM2 (AT1G03330): Small nuclear ribonucleoprotein family protein [K12621]
  U5.6 (AT1G04263): other RNA [K14279]
  MAC3A (AT1G04510): MOS4-associated complex 3A [K10599; EC 2.3.2.27]
  U2.11 (AT1G04733): other RNA [K14277]
  U4.6 (AT1G04897): other RNA [K14278]
  U1.10 (AT1G04907): other RNA [K14276]
  U2.14 (AT1G05057): other RNA [K14277]
  U2.1 (AT1G05273): other RNA [K14277]
  U5.5 (AT1G05853): other RNA [K14279]
  MEE5 (AT1G06220): Ribosomal protein S5/Elongation factor G/III/V family protein [K12852]
  U1.14p (AT1G06873): other RNA [K14276]
  U4.10 (AT1G06877): other RNA [K14278]
  AT1G06960: RNA-binding (RRM/RBD/RNP motifs) family protein [K11094]
  AT1G07170: PHF5-like protein [K12834]
  MAC5A (AT1G07360): CCCH-type zinc fingerfamily protein with RNA-binding domain-containing protein [K12872]
  U1.5 (AT1G08115): snRNA [K14276]
  SR30 (AT1G09140): SERINE-ARGININE PROTEIN 30 [K12890]
  U2A' (AT1G09760): U2 small nuclear ribonucleoprotein A [K11092]
  CDC5 (AT1G09770): cell division cycle 5 [K12860]
  AT1G10580: Transducin/WD40 repeat-like superfamily protein [K12816]
  AT1G14640: SWAP (Suppressor-of-White-APricot)/surp domain-containing protein [K12825]
  AT1G14650: SWAP (Suppressor-of-White-APricot)/surp domain-containing protein / ubiquitin family protein [K12825]
  Hsp70b (AT1G16030): heat shock protein 70B [K03283]
  AT1G17130: coiled-coil protein (DUF572) [K28527]
  AT1G17640: RNA-binding (RRM/RBD/RNP motifs) family protein [K12741]
  AT1G20580: Small nuclear ribonucleoprotein family protein [K11088]
  AT1G20920: P-loop containing nucleoside triphosphate hydrolases superfamily protein [K12811; EC 5.6.2.7]
  emb1507 (AT1G20960): U5 small nuclear ribonucleoprotein helicase [K12854; EC 5.6.2.6]
  LSM3A (AT1G21190): Small nuclear ribonucleoprotein family protein [K12622]
  RSZ21 (AT1G23860): RS-containing zinc finger protein 21 [K12896]
  THO2 (AT1G24706): THO2 [K12879]
  AT1G26370: RNA helicase family protein [K12818; EC 5.6.2.6]
  ATU2AF35A (AT1G27650): U2 snRNP auxiliary factor small subunit [K12836]
  AT1G27900: RNA helicase family protein [K12818; EC 5.6.2.6]
  AT1G28060: Pre-mRNA-splicing factor 3 [K12843]
  AT1G28180: DEAD-box ATP-dependent RNA helicase-like protein [K12858; EC 5.6.2.7]
  DRT111 (AT1G30480): D111/G-patch domain-containing protein [K12840]
  AT1G31870: pre-mRNA-splicing factor of RES complex protein [K13106]
  ESP3 (AT1G32490): RNA helicase family protein [K12813; EC 5.6.2.6]
  MOS2 (AT1G33520): D111/G-patch domain-containing protein [K13101]
  PRP40A (AT1G44910): pre-mRNA-processing protein 40A [K12821]
  THO5 (AT1G45233): THO complex, subunit 5 [K13174]
  AT1G51380: DEA(D/H)-box RNA helicase family protein [K13025; EC 5.6.2.7]
  Y14 (AT1G51510): RNA-binding (RRM/RBD/RNP motifs) family protein [K12876]
  AT1G54590: pre-mRNA-splicing factor-like protein [K12817]
  RH20 (AT1G55150): DEA(D/H)-box RNA helicase family protein [K12823; EC 5.6.2.7]
  SCL33 (AT1G55310): SC35-like splicing factor 33 [K12900]
  ERD2 (AT1G56410): heat shock protein 70 (Hsp 70) family protein [K03283]
  emb1220 (AT1G60170): pre-mRNA processing ribonucleoprotein binding region-containing protein [K12844]
  AT1G60200: splicing factor PWI domain-containing protein / RNA recognition motif (RRM)-containing protein [K12822]
  AT1G60830: RNA-binding (RRM/RBD/RNP motifs) family protein [K12837]
  AT1G60900: U2 snRNP auxilliary factor, large subunit, splicing factor [K12837]
  SMP1 (AT1G65660): Pre-mRNA splicing Prp18-interacting factor [K12819]
  LSM8 (AT1G65700): Small nuclear ribonucleoprotein family protein [K12627]
  AT1G66260: RNA-binding (RRM/RBD/RNP motifs) family protein [K12881]
  AT1G70185: other RNA [K14279]
  GR-RBP5 (AT1G74230): glycine-rich RNA-binding protein 5 [K12741]
  SmD3 (AT1G76300): snRNP core protein SMD3 [K11088]
  LSM3B (AT1G76860): Small nuclear ribonucleoprotein family protein [K12622]
  SKIP (AT1G77180): chromatin protein family [K06063]
  SUS2 (AT1G80070): Pre-mRNA-processing-splicing factor [K12856]
  AT2G02570: nucleic acid binding/RNA binding protein [K12839]
  EMB2816 (AT2G03870): Small nuclear ribonucleoprotein family protein [K12626]
  U2.10 (AT2G04375): other RNA [K14277]
  U2.10b/12 (AT2G04455): other RNA [K14277]
  ABH1 (AT2G13540): ARM repeat superfamily protein [K12882]
  AT2G14285: Small nuclear ribonucleoprotein family protein [K11098]
  AT2G14870: RNA-binding (RRM/RBD/RNP motifs) family protein [K12833]
  AT2G16860: GCIP-interacting family protein [K12868]
  emb2444 (AT2G18510): RNA-binding (RRM/RBD/RNP motifs) family protein [K12831]
  AT2G18740: Small nuclear ribonucleoprotein family protein [K11097]
  DWA1 (AT2G19430): DWD (DDB1-binding WD40 protein) hypersensitive to ABA 1 [K13175]
  SNRNP-G (AT2G23930): Putative small nuclear ribonucleoprotein G [K11099]
  RSZ22a (AT2G24590): RNA recognition motif and CCHC-type zinc finger domains containing protein [K12896]
  MAC5B (AT2G29580): CCCH-type zinc fingerfamily protein with RNA-binding domain-containing protein [K12872]
  AT2G30000: PHF5-like protein [K12834]
  U2B'' (AT2G30260): U2 small nuclear ribonucleoprotein B [K11094]
  AT2G32600: hydroxyproline-rich glycoprotein family protein [K12826]
  MAC3B (AT2G33340): MOS4-associated complex 3B [K10599; EC 2.3.2.27]
  AT2G33730: P-loop containing nucleoside triphosphate hydrolases superfamily protein [K12858; EC 5.6.2.7]
  MEE29 (AT2G35340): helicase domain-containing protein [K12813; EC 5.6.2.6]
  AT2G36130: Cyclophilin-like peptidyl-prolyl cis-trans isomerase family protein [K12733; EC 5.2.1.8]
  RS2Z33 (AT2G37340): arginine/serine-rich zinc knuckle-containing protein 33 [K12896]
  AT2G38730: Cyclophilin-like peptidyl-prolyl cis-trans isomerase family protein [K09567; EC 5.2.1.8]
  EMB2765 (AT2G38770): P-loop containing nucleoside triphosphate hydrolases superfamily protein [K12874]
  AT2G40650: PRP38 family protein [K12849]
  AT2G41020: WW domain-containing protein [K12865]
  AT2G41060: RNA-binding (RRM/RBD/RNP motifs) family protein [K12741]
  LIS (AT2G41500): WD-40 repeat family protein / small nuclear ribonucleoprotein Prp4p-like protein [K12662]
  AT2G42270: U5 small nuclear ribonucleoprotein helicase [K12854; EC 5.6.2.6]
  AT2G43770: Transducin/WD40 repeat-like superfamily protein [K12857]
  LSM6B (AT2G43810): Small nuclear ribonucleoprotein family protein [K12625]
  AT2G43960: SWAP (Suppressor-of-White-APricot)/surp domain-containing protein [K12825]
  AT2G44200: pre-mRNA splicing factor domain-containing protein [K28450]
  RS31a (AT2G46610): RNA-binding (RRM/RBD/RNP motifs) family protein [K12893]
  AT2G47250: RNA helicase family protein [K12820; EC 5.6.2.6]
  AT2G47330: P-loop containing nucleoside triphosphate hydrolases superfamily protein [K12835; EC 5.6.2.7]
  U1A (AT2G47580): spliceosomal protein U1A [K11091]
  AT2G47640: Small nuclear ribonucleoprotein family protein [K11096]
  DRH1 (AT3G01540): DEAD box RNA helicase 1 [K12823; EC 5.6.2.7]
  U1.7 (AT3G01695): other RNA [K14276]
  U1.6 (AT3G01715): other RNA [K14276]
  AT3G02710: ARM repeat superfamily protein [K12864]
  THO7 (AT3G02950): Tho complex subunit 7/Mft1p [K13176]
  AT3G05070: Cwf18 pre-mRNA splicing factor [K12871]
  AT3G06480: DEAD box RNA helicase family protein [K12823; EC 5.6.2.7]
  U4.2 (AT3G06900): U4.2; snRNA [K14278]
  AT3G07590: Small nuclear ribonucleoprotein family protein [K11087]
  AT3G09440: Heat shock protein 70 (Hsp 70) family protein [K03283]
  AT3G09620: P-loop containing nucleoside triphosphate hydrolases superfamily protein [K12811; EC 5.6.2.7]
  AT3G11500: Small nuclear ribonucleoprotein family protein [K11099]
  AT3G11960: Cleavage and polyadenylation specificity factor (CPSF) A subunit protein [K12830]
  HSP70 (AT3G12580): heat shock protein 70 [K03283]
  EMB2769 (AT3G13200): Cwf15 / Cwc15 cell cycle control family protein [K12863]
  AT3G13210: crooked neck protein, putative / cell cycle protein [K12869]
  AT3G13224: RNA-binding (RRM/RBD/RNP motifs) family protein [K12741]
  SCL30A (AT3G13570): SC35-like splicing factor 30A [K12900]
  U6-26 (AT3G13855): U6-26; snRNA [K14280]
  AT3G14700: SART-1 family [K11984]
  U6-1 (AT3G14735): U6-1; snRNA [K14280]
  AT3G15010: RNA-binding (RRM/RBD/RNP motifs) family protein [K12741]
  AT3G16650: Transducin/WD40 repeat-like superfamily protein [K12862]
  MOS4 (AT3G18165): modifier of snc1,4 [K12861]
  AT3G18790: pre-mRNA-splicing factor ISY1-like protein [K12870]
  PRP40B (AT3G19670): pre-mRNA-processing protein 40B [K12821]
  EIF4A-III (AT3G19760): eukaryotic initiation factor 4A-III [K13025; EC 5.6.2.7]
  PRP40C (AT3G19840): pre-mRNA-processing protein 40C [K12824]
  DDL (AT3G20550): SMAD/FHA domain-containing protein [K13108]
  AT3G23325: Splicing factor 3B subunit 5/RDS3 complex subunit 10 [K12832]
  AT3G26560: ATP-dependent RNA helicase [K12818; EC 5.6.2.6]
  AT3G27600: SWAP (Suppressor-of-White-APricot)/surp RNA-binding domain-containing protein [K12825]
  AT3G32940: RNA-binding KH domain-containing protein [K13095]
  AT3G44785: Zinc finger C-x8-C-x5-C-x3-H type family protein [K12836]
  AT3G45950: Pre-mRNA splicing Prp18-interacting factor [K12819]
  AT3G47120: RNA recognition motif (RRM)-containing protein [K13107]
  SR34a (AT3G49430): SER/ARG-rich protein 34A [K12890]
  U1-70K (AT3G50670): U1 small nuclear ribonucleoprotein-70K [K11093]
  RS2Z32 (AT3G53500): RNA-binding (RRM/RBD/RNP motifs) family protein with retrovirus zinc finger-like domain-containing protein [K12896]
  SAP130a (AT3G55200): Cleavage and polyadenylation specificity factor (CPSF) A subunit protein [K12830]
  SAP130b (AT3G55220): Cleavage and polyadenylation specificity factor (CPSF) A subunit protein [K12830]
  SCL30 (AT3G55460): SC35-like splicing factor 30 [K12900]
  AT3G55930: pre-mRNA-splicing factor [K12843]
  U2.6 (AT3G56705): U2.6; snRNA [K14277]
  UBA2A (AT3G56860): UBP1-associated protein 2A [K12741]
  U2.2 (AT3G57645): U2.2; snRNA [K14277]
  U2.3 (AT3G57765): U2.3; snRNA [K14277]
  LSM6A (AT3G59810): Small nuclear ribonucleoprotein family protein [K12625]
  RS31 (AT3G61860): RNA-binding (RRM/RBD/RNP motifs) family protein [K12893]
  AT3G62310: RNA helicase family protein [K12820; EC 5.6.2.6]
  AT3G62840: Small nuclear ribonucleoprotein family protein [K11096]
  AT4G01020: helicase domain-containing protein / IBR domain-containing protein / zinc finger protein-like protein [K12818; EC 5.6.2.6]
  SR34b (AT4G02430): RNA-binding (RRM/RBD/RNP motifs) family protein [K12890]
  AT4G02840: Small nuclear ribonucleoprotein family protein [K11087]
  AT4G03120: C2H2 and C2HC zinc fingers superfamily protein [K11095]
  EMB2770 (AT4G03430): pre-mRNA splicing factor-like protein [K12855]
  U2.9 (AT4G03995): other RNA [K14277]
  U5.7 (AT4G04185): other RNA [K14279]
  U6.4 (AT4G04615): other RNA [K14280]
  U1.2 (AT4G07120): other RNA [K14276]
  U1.12p (AT4G07145): other RNA [K14276]
  U6.3 (AT4G07875): other RNA [K14280]
  U6.5 (AT4G08755): other RNA [K14280]
  U6.6 (AT4G09135): other RNA [K14280]
  AT4G10110: RNA-binding (RRM/RBD/RNP motifs) family protein [K12831]
  AT4G12600: Ribosomal protein L7Ae/L30e/S12e/Gadd45 family protein [K12845]
  AT4G14342: Splicing factor 3B subunit 5/RDS3 complex subunit 10 [K12832]
  PRL1 (AT4G15900): pleiotropic regulatory locus 1 [K12862]
  AT4G16200: SWAP (Suppressor-of-White-APricot)/surp domain-containing protein [K12825]
  AT4G16680: P-loop containing nucleoside triphosphate hydrolases superfamily protein [K12813; EC 5.6.2.6]
  smB (AT4G20440): small nuclear ribonucleoprotein associated protein B [K11086]
  AT4G21110: G10 family protein [K12873]
  AT4G21660: proline-rich spliceosome-associated (PSP) family protein [K12829]
  AT4G22285: Ubiquitin C-terminal hydrolases superfamily protein [K12847]
  AT4G22350: Ubiquitin C-terminal hydrolases superfamily protein [K12847]
  AT4G22380: Ribosomal protein L7Ae/L30e/S12e/Gadd45 family protein [K12845]
  AT4G22410: U4/U6.U5 tri-snRNP-associated-like protein [K12847]
  cpHsc70-1 (AT4G24280): chloroplast heat shock protein 70-1 [K03283]
  AT4G25020: D111/G-patch domain-containing protein [K13101]
  RS40 (AT4G25500): arginine/serine-rich splicing factor 35 [K12893]
  RUXF (AT4G30220): small nuclear ribonucleoprotein F [K11098]
  AT4G30330: Small nuclear ribonucleoprotein family protein [K11097]
  RSZ22 (AT4G31580): serine/arginine-rich 22 [K12896]
  AT4G35785: RNA-binding (RRM/RBD/RNP motifs) family protein [K12897]
  ATU2AF65A (AT4G36690): U2 snRNP auxilliary factor, large subunit, splicing factor [K12837]
  SMP2 (AT4G37120): Pre-mRNA splicing Prp18-interacting factor [K12819]
  AT4G38780: pre-mRNA-processing-splicing factor-like protein [K12856]
  AT4G39680: SAP domain-containing protein [K12875]
  Hsp70-2 (AT5G02490): Heat shock protein 70 (Hsp 70) family protein [K03283]
  HSC70-1 (AT5G02500): heat shock cognate protein 70-1 [K03283]
  AT5G02530: RNA-binding (RRM/RBD/RNP motifs) family protein [K12881]
  U4.5 (AT5G04085): other RNA [K14278]
  U1.4 (AT5G04105): other RNA [K14276]
  U4.8 (AT5G04305): other RNA [K14278]
  U1.9 (AT5G04315): other RNA [K14276]
  U1.8 (AT5G04455): other RNA [K14276]
  U4.7 (AT5G04465): other RNA [K14278]
  ATO (AT5G06160): splicing factor-like protein [K12827]
  AT5G06520: SWAP (Suppressor-of-White-APricot)/surp domain-containing protein [K12825]
  YLS8 (AT5G08290): mRNA splicing factor, thioredoxin-like U5 snRNP [K12859]
  U2.5 (AT5G09585): U2.5; snRNA [K14277]
  THO1 (AT5G09860): nuclear matrix protein-like protein [K12878]
  AT5G10370: helicase domain-containing protein / IBR domain-containing protein / zinc finger protein-like protein [K12818; EC 5.6.2.6]
  AT5G10800: RNA recognition motif (RRM)-containing protein [K12842]
  UAP56a (AT5G11170): DEAD/DEAH box RNA helicase family protein [K12812; EC 5.6.2.7]
  UAP56b (AT5G11200): DEAD/DEAH box RNA helicase family protein [K12812; EC 5.6.2.7]
  AT5G12190: RNA-binding (RRM/RBD/RNP motifs) family protein [K12833]
  EMB3011 (AT5G13010): RNA helicase family protein [K12815; EC 5.6.2.6]
  AT5G14610: DEAD box RNA helicase family protein [K12823; EC 5.6.2.7]
  AT5G14900: helicase associated (HA2) domain-containing protein [K12820; EC 5.6.2.6]
  DOT2 (AT5G16780): SART-1 family [K11984]
  THO7 (AT5G16790): Tho complex subunit 7/Mft1p [K13176]
  SCL28 (AT5G18810): SC35-like splicing factor 28 [K12900]
  AT5G20160: Ribosomal protein L7Ae/L30e/S12e/Gadd45 family protein [K12845]
  RRC1 (AT5G25060): RNA recognition motif (RRM)-containing protein [K12842]
  AT5G25230: Ribosomal protein S5/Elongation factor G/III/V family protein [K12852]
  emb1644 (AT5G27720): Small nuclear ribonucleoprotein family protein [K12623]
  AT5G28740: Tetratricopeptide repeat (TPR)-like superfamily protein [K12867]
  ATSRL1 (AT5G37370): PRP38 family protein [K12850]
  ALY4 (AT5G37720): ALWAYS EARLY 4 [K12881]
  AT5G40490: RNA-binding (RRM/RBD/RNP motifs) family protein [K12741]
  AT5G41770: crooked neck protein, putative / cell cycle protein [K12869]
  U2AF35B (AT5G42820): Zinc finger C-x8-C-x5-C-x3-H type family protein [K12836]
  THO5 (AT5G42920): THO complex, subunit 5 [K13174]
  CBP20 (AT5G44200): CAP-binding protein 20 [K12883]
  AT5G44500: Small nuclear ribonucleoprotein family protein [K11086]
  AT5G45990: crooked neck protein, putative / cell cycle protein [K12869]
  U6-29 (AT5G46315): U6-29; snRNA [K14280]
  SAD1 (AT5G48870): Small nuclear ribonucleoprotein family protein [K12624]
  cpHsc70-2 (AT5G49910): chloroplast heat shock protein 70-2 [K03283]
  AT5G51300: splicing factor-like protein [K13095]
  RS41 (AT5G52040): RNA-binding (RRM/RBD/RNP motifs) family protein [K12893]
  TEX1 (AT5G56130): Transducin/WD40 repeat-like superfamily protein [K12880]
  AT5G57370: U4/U6.U5 small nuclear ribonucleoprotein [K12846]
  TAF15b (AT5G58470): TBP-associated factor 15B [K13098]
  AT5G59950: RNA-binding (RRM/RBD/RNP motifs) family protein [K12881]
  GR-RBP3 (AT5G61030): glycine-rich RNA-binding protein 3 [K12741]
  U2.7 (AT5G61455): U2.7; snRNA [K14277]
  AT5G63120: P-loop containing nucleoside triphosphate hydrolases superfamily protein [K12823; EC 5.6.2.7]
  SC35 (AT5G64200): serine/arginine-rich splicing factor-like protein, putative [K12891]
  AT5G64270: splicing factor [K12828]
